# Methane metabolism - Paenibacillus swuensis
KEGG pathway pswu00680
Organism: Paenibacillus swuensis (Prokaryotes > Bacteria > Bacilli > Paenibacillus)
Genes are placed on KEGG's reference pathway by orthology. The organism may not use every step.
Only part of this genome's gene assignments is listed here.
Class: Metabolism > Energy metabolism

Methane is metabolized principally by methanotrophs and methanogens in the global carbon cycle. Methanotrophs consume methane as the only source of carbon, while methanogens produce methane as a metabolic byproduct. Methylotrophs, which are microorganisms that can obtain energy for growth by oxidizing one-carbon compounds, such as methanol and methane, are situated between methanotrophs and methanogens. Methanogens can obtain energy for growth by converting a limited number of substrates to methane under anaerobic conditions. Three types of methanogenic pathways are known: CO2 to methane, methanol to methane, and acetate to methane. Methanogens use 2-mercaptoethanesulfonate (CoM; coenzyme M) as the terminal methyl carrier in methanogenesis and have four enzymes for CoM biosynthesis. Coenzyme B-Coenzyme M heterodisulfide reductase (Hdr), requiring for the final reaction steps of methanogenic pathway, is divided into two types: cytoplasmic HdrABC in most methanogens and membrane-bound HdrED in Methanosarcina species. In methanotrophs and methyltrophs methane is oxidized to form formaldehyde, which is at the diverging point for further oxidation to CO2 for energy source and assimilation for biosynthesis. There are three pathways that convert formaldehyde to C2 or C3 compounds: serine pathway, ribulose monophosphate pathway, and xylulose monophosphate pathway. The first two pathways are found in prokaryotes and the third is found in yeast. As a special case of methylotrophs, various amines can be used as carbon sources in trimethylamine metabolism.

Formaldehyde assimilation, ribulose monophosphate pathway (module M00345, complete in this genome)
1) D-Ribulose 5-phosphate + Formaldehyde <=> D-arabino-Hex-3-ulose 6-phosphate (R05338, EC 4.1.2.43). Catalysed by 3-hexulose-6-phosphate synthase: SY83_08105.
2) D-arabino-Hex-3-ulose 6-phosphate <=> D-Fructose 6-phosphate (R05339, EC 5.3.1.27). Catalysed by 6-phospho-3-hexuloisomerase: SY83_08110.
3) D-Fructose 6-phosphate => D-Fructose 1,6-bisphosphate. ATP + D-Fructose 6-phosphate <=> ADP + D-Fructose 1,6-bisphosphate (R00756, EC 2.7.1.11). Catalysed by 6-phosphofructokinase 1: SY83_20675.
4) D-Fructose 1,6-bisphosphate <=> D-Glyceraldehyde 3-phosphate. D-Fructose 1,6-bisphosphate <=> Glycerone phosphate + D-Glyceraldehyde 3-phosphate (R01068, EC 4.1.2.13). Catalysed by fructose-bisphosphate aldolase, class II: kbaY (SY83_05875).

Serine biosynthesis, glycerate-3P => serine (module M00020, complete in this genome)
1) 3-Phospho-D-glycerate => 3-Phosphonooxypyruvate. 3-Phospho-D-glycerate + NAD+ <=> 3-Phosphonooxypyruvate + NADH + H+ (R01513, EC 1.1.1.95). Catalysed by D-3-phosphoglycerate dehydrogenase / 2-oxoglutarate reductase: SY83_18760.
2) 3-Phosphonooxypyruvate => O-Phospho-L-serine. O-Phospho-L-serine + 2-Oxoglutarate <=> 3-Phosphonooxypyruvate + L-Glutamate (R04173, EC 2.6.1.52). Catalysed by phosphoserine aminotransferase: SY83_22280.
3) O-Phospho-L-serine => L-Serine. O-Phospho-L-serine + H2O <=> L-Serine + Orthophosphate (R00582, EC 3.1.3.3). Catalysed by phosphoserine phosphatase: SY83_17985.

Formaldehyde assimilation, serine pathway (module M00346, partly present)
1) Glycine => L-Serine. 5,10-Methylenetetrahydrofolate + Glycine + H2O <=> Tetrahydrofolate + L-Serine (R00945, EC 2.1.2.1). Catalysed by glycine hydroxymethyltransferase: SY83_10665.
2) L-Serine => Hydroxypyruvate. Reaction R00588.
3) Hydroxypyruvate => D-Glycerate. D-Glycerate + NAD+ <=> Hydroxypyruvate + NADH + H+ (R01388, EC 1.1.1.29). Catalysed by glycerate dehydrogenase: SY83_04540.
4) D-Glycerate => 2-Phospho-D-glycerate. Reaction R08572.
5) 2-Phospho-D-glycerate <=> Phosphoenolpyruvate. 2-Phospho-D-glycerate <=> Phosphoenolpyruvate + H2O (R00658, EC 4.2.1.11). Catalysed by enolase 1/2/3: eno (SY83_11885).
6) Phosphoenolpyruvate => Oxaloacetate. Orthophosphate + Oxaloacetate <=> H2O + Phosphoenolpyruvate + CO2 (R00345, EC 4.1.1.31). Catalysed by phosphoenolpyruvate carboxylase: SY83_05725.
7) Oxaloacetate => (S)-Malate. (S)-Malate + NAD+ <=> Oxaloacetate + NADH + H+ (R00342, EC 1.1.1.37). Catalysed by malate dehydrogenase: SY83_21555.
8) (S)-Malate => L-Malyl-CoA. Reaction R01256.
9) L-Malyl-CoA => Glyoxylate. Reaction R00473.
10) Glyoxylate => Glycine. Reaction R00588.

Coenzyme M biosynthesis (module M00358, partly present)
1) Phosphoenolpyruvate => (2R)-O-Phospho-3-sulfolactate. (2R)-O-Phospho-3-sulfolactate <=> Sulfite + Phosphoenolpyruvate (R07476, EC 4.4.1.19). Catalysed by phosphosulfolactate synthase: SY83_19300.
2) (2R)-O-Phospho-3-sulfolactate => (2R)-3-Sulfolactate. (2R)-O-Phospho-3-sulfolactate + H2O <=> (2R)-3-Sulfolactate + Orthophosphate (R05789, EC 3.1.3.71). Catalysed by 2-phosphosulfolactate phosphatase: SY83_19305.
3) (2R)-3-Sulfolactate => 3-Sulfopyruvate. (2R)-3-Sulfolactate + NAD+ <=> 3-Sulfopyruvate + NADH + H+ (R07136, EC 1.1.1.37). Catalysed by malate dehydrogenase: SY83_21555.
4) 3-Sulfopyruvate => Sulfoacetaldehyde. Reaction R05774.
5) Sulfoacetaldehyde => Coenzyme M. Reaction R09153.

Further reactions
  Acetate <=> Acetyl phosphate. ATP + Acetate <=> ADP + Acetyl phosphate (R00315, EC 2.7.2.1). Catalysed by acetate kinase: SY83_18350.
  Acetate <=> Acetyl-CoA. ATP + Acetate + CoA <=> AMP + Diphosphate + Acetyl-CoA (R00235, EC 6.2.1.1). Catalysed by acetyl-CoA synthetase: SY83_15470.
  L-Serine => 5,10-Methylenetetrahydromethanopterin. L-Serine + 5,6,7,8-Tetrahydromethanopterin <=> 5,10-Methylenetetrahydromethanopterin + Glycine + H2O (R09099, EC 2.1.2.1). Catalysed by glycine hydroxymethyltransferase: SY83_10665.
  2-Phospho-D-glycerate <=> 3-Phospho-D-glycerate (R01518, EC 5.4.2.11, 5.4.2.12). Catalysed by 2,3-bisphosphoglycerate-independent phosphoglycerate mutase: SY83_11880; 2,3-bisphosphoglycerate-dependent phosphoglycerate mutase: SY83_18500.
  Formaldehyde => Formate. Formaldehyde + NAD+ + H2O <=> Formate + NADH + H+ (R00604, EC 1.2.1.46). Catalysed by glutathione-independent formaldehyde dehydrogenase: SY83_21780.
  S-(Hydroxymethyl)glutathione => S-Formylglutathione. S-(Hydroxymethyl)glutathione + NAD+ <=> S-Formylglutathione + NADH + H+ (R06983, EC 1.1.1.284). Catalysed by S-(hydroxymethyl)glutathione dehydrogenase / alcohol dehydrogenase: SY83_01940.

Modules complete in this genome
  Serine biosynthesis, glycerate-3P => serine (M00020)
  Formaldehyde assimilation, ribulose monophosphate pathway (M00345)
